Biotin biosynthesis in Tellurirhabdus rosea U15T

Genome GCF_026278345.1 (Bacteroidota); 7 of 8 orthologous groups present.

- UbiE, Ubiquinone/menaquinone biosynthesis C-methylase UbiE/MenG (COG2226): ORG26_RS00100 (WP_266366188.1, 227 aa), ORG26_RS00915 (WP_266366471.1, 275 aa), ORG26_RS06015 (WP_266367627.1, 281 aa), ORG26_RS07300 (WP_266368062.1, 286 aa), ORG26_RS08470 (WP_266368423.1, 244 aa), ORG26_RS13870 (WP_266362723.1, 347 aa), ORG26_RS15935 (WP_266363472.1, 242 aa), ORG26_RS16310 (WP_266363608.1, 233 aa), ORG26_RS18220 (WP_266364297.1, 245 aa), ORG26_RS21960 (WP_266365682.1, 255 aa)
- CypX, Cytochrome P450 (COG2124; EC 1.14.14.46): ORG26_RS08945 (WP_266368559.1, 456 aa), ORG26_RS10285 (WP_266368946.1, 442 aa)
  a C2-C8-saturated long-chain fatty acyl-[ACP] + 2 reduced [flavodoxin] + 3 O2 = 6-carboxyhexanoyl-[ACP] + a fatty aldehyde + 2 oxidized [flavodoxin] + 3 H2O + 3 H(+)
- BioF, 7-keto-8-aminopelargonate synthetase (COG0156; EC 2.3.1.47): ORG26_RS04375 (WP_266367310.1, 423 aa), ORG26_RS10860 (WP_266369079.1, 383 aa), ORG26_RS16810 (WP_266363790.1, 356 aa), ORG26_RS22110 (WP_266365735.1, 402 aa)
  6-carboxyhexanoyl-[ACP] + L-alanine + H(+) = (8S)-8-amino-7-oxononanoate + holo-[ACP] + CO2
- BioA, Adenosylmethionine-8-amino-7-oxononanoate aminotransferase (COG0161; EC 2.6.1.62): ORG26_RS10870 (WP_266369083.1, 432 aa)
  (8S)-8-amino-7-oxononanoate + S-adenosyl-L-methionine = S-adenosyl-4-methylsulfanyl-2-oxobutanoate + (7R,8S)-7,8-diammoniononanoate
- BioD, Dethiobiotin synthetase (COG0132; EC 6.3.3.3): ORG26_RS10865 (WP_266369081.1, 224 aa)
  (7R,8S)-7,8-diammoniononanoate + CO2 + ATP = (4R,5S)-dethiobiotin + ADP + phosphate + 3 H(+)
- BioB, Biotin synthase (COG0502; EC 2.8.1.6): ORG26_RS04655 (WP_266367364.1, 332 aa)
  (4R,5S)-dethiobiotin + (sulfur carrier)-SH + 2 reduced [2Fe-2S]-[ferredoxin] + 2 S-adenosyl-L-methionine = (sulfur carrier)-H + biotin + 2 5'-deoxyadenosine + 2 L-methionine + 2 oxidized [2Fe-2S]-[ferredoxin]
- BirA2, Biotin-protein ligase (COG0340; EC 6.3.4.15): ORG26_RS03945 (WP_266367225.1, 254 aa)
  biotin + L-lysyl-[protein] + ATP = N(6)-biotinyl-L-lysyl-[protein] + AMP + diphosphate + H(+)
Not found in this genome: BioW (COG1424)
